EGFR tyrosine kinase inhibitor resistance - Otolemur garnettii (small-eared galago)
KEGG pathway oga01521
Organism: Otolemur garnettii (small-eared galago) (Eukaryotes > Animals > Mammals > Primates)
The steps and any description are KEGG's general ones. This genome's genes are matched to them by orthology.
Class: Human Diseases > Drug resistance: antineoplastic

Interactions and regulation (reference wiring, genes placed by orthology)
- EGF activates EGFR, the complex of ERBB2 + EGFR and the complex of EGFR + ERBB3.
- The complex of ERBB2 + EGFR activates JAK1/JAK2, SRC, GAB1, PLCG1/PLCG2 and SHC1 group (SHC1, SHC2, SHC3, SHC4).
- SRC activates STAT3 by phosphorylation.
- JAK1/JAK2 activates STAT3 by phosphorylation.
- STAT3 binds STAT3.
- GAB1 activates PIK3CB group (PIK3CB, PIK3CD, PIK3CA, PIK3R1, PIK3R3, PIK3R2).
- PIK3CB group activates Phosphatidylinositol-3,4,5-trisphosphate.
- Phosphatidylinositol-3,4,5-trisphosphate activates AKT1/AKT3/AKT2.
- AKT1/AKT3/AKT2 activates MTOR by phosphorylation.
- AKT1/AKT3/AKT2 inhibits BAD, GSK3B and FOXO3 by phosphorylation.
- FOXO3 induces expression of BCL2L11.
- MTOR activates RPS6KB2/RPS6KB1 by phosphorylation.
- MTOR inhibits EIF4EBP1 by phosphorylation.
- RPS6KB2/RPS6KB1 activates RPS6.
- EIF4EBP1 inhibits EIF4E2 group (EIF4E2, EIF4E, EIF4E1B, 100956985 [EIF4E]).
- SHC1 group activates GRB2.
- GRB2 activates SOS2/SOS1.
- SOS2/SOS1 activates HRAS/KRAS/NRAS.
- HRAS/KRAS/NRAS activates BRAF/RAF1/ARAF.
- BRAF/RAF1/ARAF activates MAP2K1/MAP2K2 by phosphorylation.
- MAP2K1/MAP2K2 activates MAPK1/MAPK3 by phosphorylation.
- MAPK1/MAPK3 inhibits BCL2L11 by phosphorylation.
- BCL2L11 activates BAX.
- BCL2L11 inhibits BCL2L1 and BCL2.
- BCL2L1 inhibits BAX.
- BCL2 inhibits BAX.
- PLCG1/PLCG2 activates Diacylglycerol.
- Diacylglycerol activates PRKCA/PRKCB/PRKCG.
- PRKCA/PRKCB/PRKCG indirectly activates BRAF/RAF1/ARAF.
- EGFR activates JAK1/JAK2, SRC, GAB1, PLCG1/PLCG2 and SHC1 group.
- The complex of EGFR + ERBB3 activates JAK1/JAK2, SRC, GAB1, PLCG1/PLCG2 and SHC1 group.
- TGFA activates EGFR, the complex of ERBB2 + EGFR and the complex of EGFR + ERBB3.
- Gefitinib (JP19/USAN/INN) inhibits EGFR (this link is lost in the disease state).
- Erlotinib (INN) inhibits EGFR (this link is lost in the disease state).
- NRG2 activates the complex of EGFR + ERBB3 and the complex of ERBB3 + ERBB2.
- The complex of ERBB3 + ERBB2 activates JAK1/JAK2, SRC, GAB1, PLCG1/PLCG2 and SHC1 group.
- PTEN inhibits Phosphatidylinositol-3,4,5-trisphosphate (this link is lost in the disease state).
- HGF activates the complex of MET + ERBB3 and MET.
- MET activates ERBB3 by phosphorylation.
- MET activates JAK1/JAK2, SRC, GAB1, PLCG1/PLCG2 and SHC1 group.
- The complex of MET + ERBB3 activates JAK1/JAK2, SRC, GAB1, PLCG1/PLCG2 and SHC1 group.
- IGF1 activates IGF1R.
- IGF1R activates JAK1/JAK2, SRC, GAB1, PLCG1/PLCG2 and SHC1 group.
- VEGFA activates KDR.
- KDR activates JAK1/JAK2, SRC, GAB1, PLCG1/PLCG2 and SHC1 group.
- PDGFA group (PDGFA, PDGFB, PDGFD, PDGFC) activates PDGFRA/PDGFRB.
- PDGFRA/PDGFRB activates JAK1/JAK2, SRC, GAB1, PLCG1/PLCG2 and SHC1 group.
- NF1 inhibits HRAS/KRAS/NRAS (this link is lost in the disease state).
- FGF2 activates FGFR2/FGFR3.
- FGFR2/FGFR3 activates JAK1/JAK2, SRC, GAB1, PLCG1/PLCG2 and SHC1 group.
- GAS6 activates AXL.
- AXL activates JAK1/JAK2, SRC, GAB1, PLCG1/PLCG2 and SHC1 group.
- IL6 activates IL6R.
- IL6R activates JAK1/JAK2, SRC, GAB1, PLCG1/PLCG2 and SHC1 group.

Genes
- PIK3CB (100947138): phosphatidylinositol 4,5-bisphosphate 3-kinase catalytic subunit beta isoform [K00922; EC 2.7.1.153]
- PIK3CD (100953367): phosphatidylinositol 4,5-bisphosphate 3-kinase catalytic subunit delta isoform [K00922; EC 2.7.1.153]
- PIK3CA (100954109): phosphatidylinositol 4,5-bisphosphate 3-kinase catalytic subunit alpha isoform [K00922; EC 2.7.1.153]
- PTEN (100959283): phosphatidylinositol 3,4,5-trisphosphate 3-phosphatase and dual-specificity protein phosphatase PTEN [K01110; EC 3.1.3.16, 3.1.3.48, 3.1.3.67]
- PLCG1 (100948398): 1-phosphatidylinositol 4,5-bisphosphate phosphodiesterase gamma-1 isoform X2 [K01116; EC 3.1.4.11]
- BAD (100962306): bcl2-associated agonist of cell death [K02158]
- BAX (100957285): apoptosis regulator BAX [K02159]
- BCL2 (100955447): apoptosis regulator Bcl-2 [K02161]
- PIK3R1 (100949858): phosphatidylinositol 3-kinase regulatory subunit alpha isoform X1 [K02649]
- PIK3R3 (100952580): phosphatidylinositol 3-kinase regulatory subunit gamma isoform X2 [K02649]
- PIK3R2 (100956838): phosphatidylinositol 3-kinase regulatory subunit beta isoform X1 [K02649]
- PRKCA (100965377): protein kinase C alpha type [K02677; EC 2.7.11.13]
- HRAS (100951644): GTPase HRas isoform X1 [K02833]
- RPS6 (100960641): 40S ribosomal protein S6 [K02991]
- GSK3B (100952751): glycogen synthase kinase-3 beta [K03083; EC 2.7.11.26]
- SOS2 (100943020): son of sevenless homolog 2 [K03099]
- SOS1 (100958517): son of sevenless homolog 1 isoform X1 [K03099]
- 100956985: translation initiation factor 4E [K03259]
- EIF4E2 (100958672): eukaryotic translation initiation factor 4E type 2 [K03259]
- EIF4E (100963018): eukaryotic translation initiation factor 4E [K03259]
- EIF4E1B (100966830): eukaryotic translation initiation factor 4E type 1B [K03259]
- EGF (100959686): pro-epidermal growth factor [K04357]
- PDGFA (100944643): platelet-derived growth factor subunit A isoform X1 [K04359]
- EGFR (100950302): epidermal growth factor receptor isoform X1 [K04361; EC 2.7.10.1]
- PDGFRA (100961338): platelet-derived growth factor receptor alpha [K04363; EC 2.7.10.1]
- GRB2 (100948701): growth factor receptor-bound protein 2 [K04364]
- BRAF (100955336): serine/threonine-protein kinase B-raf isoform X1 [K04365; EC 2.7.11.1]
- RAF1 (100941062): RAF proto-oncogene serine/threonine-protein kinase isoform X1 [K04366; EC 2.7.11.1]
- MAP2K1 (100959926): dual specificity mitogen-activated protein kinase kinase 1 [K04368; EC 2.7.12.2]
- MAP2K2 (100956072): dual specificity mitogen-activated protein kinase kinase 2 isoform X2 [K04369; EC 2.7.12.2]
- MAPK1 (100951533): mitogen-activated protein kinase 1 [K04371; EC 2.7.11.24]
- MAPK3 (100957343): mitogen-activated protein kinase 3 [K04371; EC 2.7.11.24]
- JAK2 (100948875): tyrosine-protein kinase JAK2 isoform X1 [K04447; EC 2.7.10.2]
- AKT1 (100945977): RAC-alpha serine/threonine-protein kinase [K04456; EC 2.7.11.1]
- AKT3 (100955276): RAC-gamma serine/threonine-protein kinase [K04456; EC 2.7.11.1]
- AKT2 (100959825): RAC-beta serine/threonine-protein kinase isoform X1 [K04456; EC 2.7.11.1]
- BCL2L1 (100953032): bcl-2-like protein 1 [K04570]
- RPS6KB2 (100940650): ribosomal protein S6 kinase beta-2 isoform X5 [K04688; EC 2.7.11.1]
- RPS6KB1 (100945805): ribosomal protein S6 kinase beta-1 isoform X1 [K04688; EC 2.7.11.1]
- STAT3 (100958469): signal transducer and activator of transcription 3 isoform X1 [K04692]
- IL6R (100947685): interleukin-6 receptor subunit alpha [K05055]
- ERBB2 (100953964): receptor tyrosine-protein kinase erbB-2 [K05083; EC 2.7.10.1]
- ERBB3 (100966253): receptor tyrosine-protein kinase erbB-3 [K05084; EC 2.7.10.1]
- IGF1R (100944394): insulin-like growth factor 1 receptor isoform X1 [K05087; EC 2.7.10.1]
- PDGFRB (100951606): platelet-derived growth factor receptor beta isoform X1 [K05089; EC 2.7.10.1]
- FGFR2 (100952813): fibroblast growth factor receptor 2 isoform X1 [K05093; EC 2.7.10.1]
- FGFR3 (100962219): fibroblast growth factor receptor 3 [K05094; EC 2.7.10.1]
- KDR (100944640): vascular endothelial growth factor receptor 2 [K05098; EC 2.7.10.1]
- MET (100948196): hepatocyte growth factor receptor isoform X1 [K05099; EC 2.7.10.1]
- AXL (100951637): tyrosine-protein kinase receptor UFO isoform X1 [K05115; EC 2.7.10.1]
- IL6 (100949231): LOW QUALITY PROTEIN: interleukin-6 [K05405]
- VEGFA (100960272): vascular endothelial growth factor A [K05448]
- PDGFD (100962660): platelet-derived growth factor D [K05450]
- PDGFC (100964580): platelet-derived growth factor C [K05450]
- NRG2 (100959379): pro-neuregulin-2, membrane-bound isoform [K05456]
- IGF1 (100951094): insulin-like growth factor I isoform X1 [K05459]
- HGF (100963467): hepatocyte growth factor isoform X2 [K05460]
- GAS6 (100946567): growth arrest-specific protein 6 isoform X1 [K05464]
- SRC (100941865): proto-oncogene tyrosine-protein kinase Src [K05704; EC 2.7.10.2]
- PLCG2 (100948829): 1-phosphatidylinositol 4,5-bisphosphate phosphodiesterase gamma-2 [K05859; EC 3.1.4.11]
- SHC1 (100966694): SHC-transforming protein 1 isoform X2 [K06279]
- MTOR (100957753): serine/threonine-protein kinase mTOR [K07203; EC 2.7.11.1]
- EIF4EBP1 (100963859): eukaryotic translation initiation factor 4E-binding protein 1 [K07205]
- KRAS (100953050): GTPase KRas isoform X3 [K07827]
- NRAS (100949583): GTPase NRas isoform X1 [K07828]
- NF1 (100948333): neurofibromin isoform X1 [K08052]
- TGFA (100959235): protransforming growth factor alpha isoform X2 [K08774]
- ARAF (100947929): serine/threonine-protein kinase A-Raf [K08845; EC 2.7.11.1]
- FOXO3 (100948347): forkhead box protein O3 [K09408]
- GAB1 (100949240): GRB2-associated-binding protein 1 isoform X2 [K09593]
- JAK1 (100955095): tyrosine-protein kinase JAK1 [K11217; EC 2.7.10.2]
- BCL2L11 (100947708): bcl-2-like protein 11 isoform X1 [K16341]
- PDGFB (100943395): platelet-derived growth factor subunit B [K17386]
- SHC2 (100957623): SHC-transforming protein 2 [K17447]
- SHC3 (100952749): SHC-transforming protein 3 isoform X1 [K17448]
- SHC4 (100945538): SHC-transforming protein 4 [K17449]
- FGF2 (100942631): fibroblast growth factor 2 [K18497]
- PRKCB (100943579): protein kinase C beta type isoform X2 [K19662; EC 2.7.11.13]
- PRKCG (100956877): protein kinase C gamma type isoform X2 [K19663; EC 2.7.11.13]
